DTTP biosynthesis in Trichuris suis

Class: Pyrimidine metabolism. Proteins placed by automatic annotation (unreviewed entries).

Member: thymidylate synthase (EC 2.1.1.45). Genes: M513_00351 (A0A085MN62)
  dUMP + (6R)-5,10-methylene-5,6,7,8-tetrahydrofolate = 7,8-dihydrofolate + dTMP [RHEA:12104]
